# Phytohormone action > salicylic acid > biosynthesis

Organism: Coffea canephora
Source: MapMan bin assignment (PLAZA 5.0)

Phytohormone action > salicylic acid > biosynthesis > isochorismate synthase (1):
- Cc04_g15460

Identifier: 11.8.1
Parent bin: Phytohormone action > salicylic acid
Child terms with annotated genes: Phytohormone action > salicylic acid > biosynthesis > isochorismate synthase (1)
